CTP biosynthesis via de novo pathway in Brevibacillus gelatini

Class: Pyrimidine metabolism. Proteins placed by automatic annotation (unreviewed entries).

Sub-pathway: UDP from UMP (UMPK route)
Step 1 of 1: UMP kinase (EC 2.7.4.22). Genes: pyrH (EDM57_03590, A0A3M8B8J1)
  UMP + ATP = UDP + ADP [RHEA:24400]

Sub-pathway: CTP from UDP
Step 2 of 2: CTP synthase (glutamine hydrolyzing) (EC 6.3.4.2). Genes: pyrG (EDM57_00760, A0A3M8BE99)
  UTP + L-glutamine + ATP + H2O = CTP + L-glutamate + ADP + phosphate + 2 H(+) [RHEA:26426]
  UTP + NH4(+) + ATP = CTP + ADP + phosphate + 2 H(+) [RHEA:16597]
  L-glutamine + H2O = L-glutamate + NH4(+) [RHEA:15889]
